UMP biosynthesis via salvage pathway in Weissella paramesenteroides ATCC 33313

Class: Pyrimidine metabolism. Proteins placed by automatic annotation (unreviewed entries).

Sub-pathway: UMP from uracil
Step 1 of 1: uracil phosphoribosyltransferase (EC 2.4.2.9). Genes: upp (HMPREF0877_0504, C5R959)
  UMP + diphosphate = 5-phospho-alpha-D-ribose 1-diphosphate + uracil [RHEA:13017]

Sub-pathway: UMP from uridine
Step 1 of 1: uridine/cytidine kinase (EC 2.7.1.48). Genes: udk (HMPREF0877_1348, C5RBK2)
  cytidine + ATP = CMP + ADP + H(+) [RHEA:24674]
  uridine + ATP = UMP + ADP + H(+) [RHEA:16825]
